Pathway: Purine metabolism - Paracoccus albus
KEGG pathway pals00230
Organism: Paracoccus albus (Prokaryotes > Bacteria > Alphaproteobacteria > Paracoccus)
Genes are placed on KEGG's reference pathway by orthology. The organism may not use every step.
Class: Metabolism > Nucleotide metabolism

De novo purine biosynthesis, PRPP + glutamine => IMP (module M00048, complete in this genome)
Step 1: 5-Phospho-alpha-D-ribose 1-diphosphate + L-Glutamine => 5-Phosphoribosylamine. 5-Phosphoribosylamine + Diphosphate + L-Glutamate <=> L-Glutamine + 5-Phospho-alpha-D-ribose 1-diphosphate + H2O (R01072, EC 2.4.2.14). Catalysed by amidophosphoribosyltransferase: purF (PAF20_12375).
Step 2: 5-Phosphoribosylamine => 5'-Phosphoribosylglycinamide. ATP + 5-Phosphoribosylamine + Glycine <=> ADP + Orthophosphate + 5'-Phosphoribosylglycinamide (R04144, EC 6.3.4.13). Catalysed by phosphoribosylamine---glycine ligase: purD (PAF20_10350).
Step 3: 5'-Phosphoribosylglycinamide => 5'-Phosphoribosyl-N-formylglycinamide. 10-Formyltetrahydrofolate + 5'-Phosphoribosylglycinamide <=> Tetrahydrofolate + 5'-Phosphoribosyl-N-formylglycinamide (R04325, EC 2.1.2.2). Catalysed by phosphoribosylglycinamide formyltransferase 1: purN (PAF20_05290).
Step 4: 5'-Phosphoribosyl-N-formylglycinamide => 2-(Formamido)-N1-(5'-phosphoribosyl)acetamidine. ATP + 5'-Phosphoribosyl-N-formylglycinamide + L-Glutamine + H2O <=> ADP + Orthophosphate + 2-(Formamido)-N1-(5'-phosphoribosyl)acetamidine + L-Glutamate (R04463, EC 6.3.5.3). Catalysed by phosphoribosylformylglycinamidine synthase subunit PurS: purS (PAF20_09235); phosphoribosylformylglycinamidine synthase subunit PurQ / glutaminase: purQ (PAF20_09125); phosphoribosylformylglycinamidine synthase subunit PurL: purL (PAF20_02745).
Step 5: 2-(Formamido)-N1-(5'-phosphoribosyl)acetamidine => Aminoimidazole ribotide. ATP + 2-(Formamido)-N1-(5'-phosphoribosyl)acetamidine <=> ADP + Orthophosphate + Aminoimidazole ribotide (R04208, EC 6.3.3.1). Catalysed by phosphoribosylformylglycinamidine cyclo-ligase: purM (PAF20_05285).
Step 6: Aminoimidazole ribotide => 5-Carboxyamino-1-(5-phospho-D-ribosyl)imidazole. ATP + Aminoimidazole ribotide + HCO3- <=> ADP + Orthophosphate + 5-Carboxyamino-1-(5-phospho-D-ribosyl)imidazole (R07404, EC 6.3.4.18). Catalysed by 5-(carboxyamino)imidazole ribonucleotide synthase: PAF20_11485.
Step 7: 5-Carboxyamino-1-(5-phospho-D-ribosyl)imidazole <=> 1-(5-Phospho-D-ribosyl)-5-amino-4-imidazolecarboxylate (R07405, EC 5.4.99.18). Catalysed by 5-(carboxyamino)imidazole ribonucleotide mutase: purE (PAF20_11490).
Step 8: 1-(5-Phospho-D-ribosyl)-5-amino-4-imidazolecarboxylate <=> 1-(5'-Phosphoribosyl)-5-amino-4-(N-succinocarboxamide)-imidazole. ATP + 1-(5-Phospho-D-ribosyl)-5-amino-4-imidazolecarboxylate + L-Aspartate <=> ADP + Orthophosphate + 1-(5'-Phosphoribosyl)-5-amino-4-(N-succinocarboxamide)-imidazole (R04591, EC 6.3.2.6). Catalysed by phosphoribosylaminoimidazole-succinocarboxamide synthase: PAF20_09230.
Step 9: 1-(5'-Phosphoribosyl)-5-amino-4-(N-succinocarboxamide)-imidazole <=> 1-(5'-Phosphoribosyl)-5-amino-4-imidazolecarboxamide. 1-(5'-Phosphoribosyl)-5-amino-4-(N-succinocarboxamide)-imidazole <=> Fumarate + 1-(5'-Phosphoribosyl)-5-amino-4-imidazolecarboxamide (R04559, EC 4.3.2.2). Catalysed by adenylosuccinate lyase: purB (PAF20_11785).
Step 10: 1-(5'-Phosphoribosyl)-5-amino-4-imidazolecarboxamide => 1-(5'-Phosphoribosyl)-5-formamido-4-imidazolecarboxamide. 10-Formyltetrahydrofolate + 1-(5'-Phosphoribosyl)-5-amino-4-imidazolecarboxamide <=> Tetrahydrofolate + 1-(5'-Phosphoribosyl)-5-formamido-4-imidazolecarboxamide (R04560, EC 2.1.2.3). Catalysed by phosphoribosylaminoimidazolecarboxamide formyltransferase / IMP cyclohydrolase: purH (PAF20_16615).
Step 11: 1-(5'-Phosphoribosyl)-5-formamido-4-imidazolecarboxamide <=> IMP. IMP + H2O <=> 1-(5'-Phosphoribosyl)-5-formamido-4-imidazolecarboxamide (R01127, EC 3.5.4.10). Catalysed by phosphoribosylaminoimidazolecarboxamide formyltransferase / IMP cyclohydrolase: purH.

Adenine ribonucleotide degradation, AMP => Urate (module M00958, complete in this genome)
Step 1: AMP => IMP. Reaction R00181. No gene is listed for this step.
Step 2: IMP => Inosine. IMP + H2O <=> Inosine + Orthophosphate (R01126, EC 3.1.3.5). Catalysed by 5'/3'-nucleotidase: surE (PAF20_09645); 5'-nucleotidase / UDP-sugar diphosphatase: PAF20_04080.
Step 3: From the substrate of step 1: AMP => Adenosine. AMP + H2O <=> Adenosine + Orthophosphate (R00183, EC 3.1.3.5). Catalysed by 5'/3'-nucleotidase: surE; 5'-nucleotidase / UDP-sugar diphosphatase: PAF20_04080.
Step 4: Adenosine => Inosine. Adenosine + H2O <=> Inosine + Ammonia (R01560, EC 3.5.4.4). Catalysed by adenosine deaminase: PAF20_11595; purine-nucleoside/S-methyl-5'-thioadenosine phosphorylase / adenosine deaminase: pgeF (PAF20_11545).
Step 5: Inosine <=> Hypoxanthine. Inosine + Orthophosphate <=> Hypoxanthine + alpha-D-Ribose 1-phosphate (R01863, EC 2.4.2.1). Catalysed by purine-nucleoside phosphorylase: PAF20_00275; purine-nucleoside/S-methyl-5'-thioadenosine phosphorylase / adenosine deaminase: pgeF.
Step 6: Hypoxanthine => Xanthine. Hypoxanthine + NAD+ + H2O <=> Xanthine + NADH + H+ (R01768, EC 1.17.1.4). Catalysed by xanthine dehydrogenase small subunit: xdhA (PAF20_08475), xdhA (PAF20_14015); xanthine dehydrogenase large subunit: xdhB (PAF20_08470), xdhB (PAF20_14010).
Step 7: Xanthine => Urate. Xanthine + NAD+ + H2O <=> Urate + NADH + H+ (R02103, EC 1.17.1.4). Catalysed by xanthine dehydrogenase small subunit: xdhA; xanthine dehydrogenase large subunit: xdhB.

Guanine ribonucleotide biosynthesis, IMP => GDP,GTP (module M00050, complete in this genome)
Step 1: IMP => Xanthosine 5'-phosphate. IMP + NAD+ + H2O <=> Xanthosine 5'-phosphate + NADH + H+ (R01130, EC 1.1.1.205). Catalysed by IMP dehydrogenase: guaB (PAF20_11690).
Step 2: Xanthosine 5'-phosphate => GMP. ATP + Xanthosine 5'-phosphate + Ammonia <=> AMP + Diphosphate + GMP (R01230, EC 6.3.5.2). Catalysed by GMP synthase (glutamine-hydrolysing): guaA (PAF20_11265). Alternatively: ATP + Xanthosine 5'-phosphate + L-Glutamine + H2O <=> AMP + Diphosphate + GMP + L-Glutamate (R01231, EC 6.3.5.2). Catalysed by GMP synthase (glutamine-hydrolysing): guaA.
Step 3: GMP <=> GDP. ATP + GMP <=> ADP + GDP (R00332, EC 2.7.4.8). Catalysed by guanylate kinase: gmk (PAF20_05550).
Step 4: GDP <=> GTP. ATP + GDP <=> ADP + GTP (R00330, EC 2.7.4.6). Catalysed by nucleoside-diphosphate kinase: ndk (PAF20_03780).

Adenine ribonucleotide biosynthesis, IMP => ADP,ATP (module M00049, complete in this genome)
Step 1: IMP => N6-(1,2-Dicarboxyethyl)-AMP. GTP + IMP + L-Aspartate <=> GDP + Orthophosphate + N6-(1,2-Dicarboxyethyl)-AMP (R01135, EC 6.3.4.4). Catalysed by adenylosuccinate synthase: PAF20_06205.
Step 2: N6-(1,2-Dicarboxyethyl)-AMP => AMP. N6-(1,2-Dicarboxyethyl)-AMP <=> Fumarate + AMP (R01083, EC 4.3.2.2). Catalysed by adenylosuccinate lyase: purB.
Step 3: AMP <=> ADP. ATP + AMP <=> 2 ADP (R00127, EC 2.7.4.3). Catalysed by adenylate kinase: PAF20_06055.
Step 4: ADP <=> ATP. ATP + NDP <=> ADP + Nucleoside triphosphate (R00331, EC 2.7.4.6). Catalysed by nucleoside-diphosphate kinase: ndk.

Deoxyribonucleotide biosynthesis, ADP/GDP/CDP/UDP => dATP/dGTP/dCTP/dUTP (module M00053, complete in this genome)
Step 1: ADP => dADP. dADP + Thioredoxin disulfide + H2O <=> Thioredoxin + ADP (R02017, EC 1.17.4.1). Catalysed by ribonucleoside-diphosphate reductase alpha chain: nrdE (PAF20_15280), PAF20_17150; ribonucleoside-diphosphate reductase beta chain: nrdF (PAF20_15285).
Step 2: dADP <=> dATP. ATP + dADP <=> ADP + dATP (R01137, EC 2.7.4.6). Catalysed by nucleoside-diphosphate kinase: ndk.
Step 3: New starting compound: GDP => dGDP. dGDP + Thioredoxin disulfide + H2O <=> GDP + Thioredoxin (R02019, EC 1.17.4.1). Catalysed by ribonucleoside-diphosphate reductase alpha chain: nrdE, PAF20_17150; ribonucleoside-diphosphate reductase beta chain: nrdF.
Step 4: dGDP <=> dGTP. ATP + dGDP <=> ADP + dGTP (R01857, EC 2.7.4.6). Catalysed by nucleoside-diphosphate kinase: ndk.
Step 5: New starting compound: CDP => dCDP. dCDP + Thioredoxin disulfide + H2O <=> Thioredoxin + CDP (R02024, EC 1.17.4.1). Catalysed by ribonucleoside-diphosphate reductase alpha chain: nrdE, PAF20_17150; ribonucleoside-diphosphate reductase beta chain: nrdF.
Step 6: dCDP => dCTP. ATP + dCDP <=> ADP + dCTP (R02326, EC 2.7.4.6). Catalysed by nucleoside-diphosphate kinase: ndk.
Step 7: New starting compound: UDP => dUDP. dUDP + Thioredoxin disulfide + H2O <=> Thioredoxin + UDP (R02018, EC 1.17.4.1). Catalysed by ribonucleoside-diphosphate reductase alpha chain: nrdE, PAF20_17150; ribonucleoside-diphosphate reductase beta chain: nrdF.
Step 8: dUDP => dUTP. ATP + dUDP <=> ADP + dUTP (R02331, EC 2.7.4.6). Catalysed by nucleoside-diphosphate kinase: ndk.

Guanine ribonucleotide degradation, GMP => Urate (module M00959, complete in this genome)
Step 1: GMP => Guanosine. GMP + H2O <=> Guanosine + Orthophosphate (R01227, EC 3.1.3.5). Catalysed by 5'/3'-nucleotidase: surE; 5'-nucleotidase / UDP-sugar diphosphatase: PAF20_04080.
Step 2: Guanosine <=> Guanine. Guanosine + Orthophosphate <=> Guanine + alpha-D-Ribose 1-phosphate (R02147, EC 2.4.2.1). Catalysed by purine-nucleoside phosphorylase: PAF20_00275; purine-nucleoside/S-methyl-5'-thioadenosine phosphorylase / adenosine deaminase: pgeF.
Step 3: Guanine => Xanthine. Guanine + H2O <=> Xanthine + Ammonia (R01676, EC 3.5.4.3). Catalysed by guanine deaminase: guaD (PAF20_08455).
Step 4: Xanthine => Urate. Reaction R02103 (xdhA, xdhB), as in step 7 of module M00958.

Further reactions
- 5-Hydroxyisourate => 5-Hydroxy-2-oxo-4-ureido-2,5-dihydro-1H-imidazole-5-carboxylate. 5-Hydroxyisourate + H2O <=> 5-Hydroxy-2-oxo-4-ureido-2,5-dihydro-1H-imidazole-5-carboxylate (R06601, EC 3.5.2.17). Catalysed by 5-hydroxyisourate hydrolase: uraH (PAF20_13995).
- (S)-Allantoin <=> Allantoate. (S)-Allantoin + H2O <=> Allantoate (R02425, EC 3.5.2.5). Catalysed by allantoinase: puuE (PAF20_13990).
- D-Ribose 5-phosphate => 5-Phospho-alpha-D-ribose 1-diphosphate. ATP + D-Ribose 5-phosphate <=> AMP + 5-Phospho-alpha-D-ribose 1-diphosphate (R01049, EC 2.7.6.1). Catalysed by ribose-phosphate pyrophosphokinase: PAF20_10140.
- 1-(5'-Phosphoribosyl)-5-amino-4-imidazolecarboxamide <=> 5-Amino-4-imidazolecarboxyamide. 1-(5'-Phosphoribosyl)-5-amino-4-imidazolecarboxamide + Diphosphate <=> 5-Amino-4-imidazolecarboxyamide + 5-Phospho-alpha-D-ribose 1-diphosphate (R04378, EC 2.4.2.7). Catalysed by adenine phosphoribosyltransferase: PAF20_01870.
- AMP => Adenine. AMP + H2O <=> Adenine + D-Ribose 5-phosphate (R00182, EC 3.2.2.4). Catalysed by AMP nucleosidase: PAF20_00055.
- Adenine => Hypoxanthine. Adenine + H2O <=> Hypoxanthine + Ammonia (R01244, EC 3.5.4.2). Catalysed by adenine deaminase: ade (PAF20_07925).
- Adenine <=> Deoxyadenosine. Deoxyadenosine + Orthophosphate <=> Adenine + 2-Deoxy-D-ribose 1-phosphate (R02557, EC 2.4.2.1). Catalysed by purine-nucleoside phosphorylase: PAF20_00275.
- dAMP <=> dADP. ATP + dAMP <=> ADP + dADP (R01547, EC 2.7.4.3). Catalysed by adenylate kinase: PAF20_06055.
- dAMP <=> Deoxyadenosine. dAMP + H2O <=> Deoxyadenosine + Orthophosphate (R02088, EC 3.1.3.5, 3.1.3.89). Catalysed by 5'/3'-nucleotidase: surE; 5'-nucleotidase: PAF20_15125; 5'-nucleotidase / UDP-sugar diphosphatase: PAF20_04080.
- Deoxyadenosine => Deoxyinosine. Deoxyadenosine + H2O <=> Deoxyinosine + Ammonia (R02556, EC 3.5.4.4). Catalysed by adenosine deaminase: PAF20_11595.
- Deoxyinosine <=> Hypoxanthine. Deoxyinosine + Orthophosphate <=> Hypoxanthine + 2-Deoxy-D-ribose 1-phosphate (R02748, EC 2.4.2.1). Catalysed by purine-nucleoside phosphorylase: PAF20_00275.
- AMP <=> Adenine. AMP + Diphosphate <=> Adenine + 5-Phospho-alpha-D-ribose 1-diphosphate (R00190, EC 2.4.2.7). Catalysed by adenine phosphoribosyltransferase: PAF20_01870.
- Adenosine <=> Adenine. Adenosine + Orthophosphate <=> Adenine + alpha-D-Ribose 1-phosphate (R01561, EC 2.4.2.1). Catalysed by purine-nucleoside phosphorylase: PAF20_00275; purine-nucleoside/S-methyl-5'-thioadenosine phosphorylase / adenosine deaminase: pgeF.
- Xanthine => Xanthosine 5'-phosphate. Xanthosine 5'-phosphate + Diphosphate <=> Xanthine + 5-Phospho-alpha-D-ribose 1-diphosphate (R02142, EC 2.4.2.22). Catalysed by xanthine phosphoribosyltransferase: gpt (PAF20_09375).
- Xanthosine 5'-phosphate => Xanthosine. Xanthosine 5'-phosphate + H2O <=> Xanthosine + Orthophosphate (R02719, EC 3.1.3.5). Catalysed by 5'/3'-nucleotidase: surE; 5'-nucleotidase / UDP-sugar diphosphatase: PAF20_04080.
- Xanthosine <=> Xanthine. Xanthosine + Orthophosphate <=> Xanthine + alpha-D-Ribose 1-phosphate (R02297, EC 2.4.2.1). Catalysed by purine-nucleoside phosphorylase: PAF20_00275.
- (S)-Ureidoglycine => (S)-Ureidoglycolate. (S)-Ureidoglycine + H2O <=> (S)-Ureidoglycolate + Ammonia (R05554, EC 3.5.3.26). Catalysed by (S)-ureidoglycine aminohydrolase: PAF20_14005.
- (S)-Ureidoglycolate <=> Urea + Glyoxylate. (S)-Ureidoglycolate <=> Glyoxylate + Urea (R00776, EC 4.3.2.3). Catalysed by ureidoglycolate lyase: PAF20_13985.
- Urea => HCO3- + Ammonia. Urea + 2 H2O <=> HCO3- + 2 Ammonia (R13420, EC 3.5.1.5). Catalysed by urease subunit alpha: ureC (PAF20_14060); urease subunit beta: PAF20_14065; urease subunit gamma: PAF20_14075.
- ATP => AMP. ATP + H2O <=> AMP + Diphosphate (R00087, EC 3.6.1.9). Catalysed by nucleoside triphosphate diphosphatase: mazG (PAF20_02030).
- Guanine => GMP. GMP + Diphosphate <=> Guanine + 5-Phospho-alpha-D-ribose 1-diphosphate (R01229, EC 2.4.2.22). Catalysed by xanthine phosphoribosyltransferase: gpt.
- dGTP => dGMP. dGTP + H2O <=> dGMP + Diphosphate (R01855, EC 3.6.1.-). Catalysed by XTP/dITP diphosphohydrolase: PAF20_14945.
- dGMP <=> Deoxyguanosine. dGMP + H2O <=> Deoxyguanosine + Orthophosphate (R01968, EC 3.1.3.5, 3.1.3.89). Catalysed by 5'/3'-nucleotidase: surE; 5'-nucleotidase: PAF20_15125; 5'-nucleotidase / UDP-sugar diphosphatase: PAF20_04080.
- dGMP <=> dGDP. ATP + dGMP <=> ADP + dGDP (R02090, EC 2.7.4.8). Catalysed by guanylate kinase: gmk.
- N6-Succino-2-amino-2'-deoxyadenylate => dZMP. N6-Succino-2-amino-2'-deoxyadenylate <=> dZMP + Fumarate (R12851, EC 4.3.2.2). Catalysed by adenylosuccinate lyase: purB.
- dZMP => dZDP. dZMP + ATP <=> dZDP + ADP (R12852, EC 2.7.4.8). Catalysed by guanylate kinase: gmk.
- dZDP => dZTP. dZDP + ATP <=> dZTP + ADP (R12853, EC 2.7.4.6). Catalysed by nucleoside-diphosphate kinase: ndk.
- Deoxyguanosine <=> Guanine. Deoxyguanosine + Orthophosphate <=> Guanine + 2-Deoxy-D-ribose 1-phosphate (R01969, EC 2.4.2.1). Catalysed by purine-nucleoside phosphorylase: PAF20_00275.
- dGTP => Deoxyguanosine. dGTP + H2O <=> Deoxyguanosine + Triphosphate (R01856, EC 3.1.5.1). Catalysed by dGTPase: PAF20_07620.
- GTP => GMP. GTP + H2O <=> GMP + Diphosphate (R00426, EC 3.6.1.9). Catalysed by nucleoside triphosphate diphosphatase: mazG.
- GTP => Guanosine 3'-diphosphate 5'-triphosphate. ATP + GTP <=> AMP + Guanosine 3'-diphosphate 5'-triphosphate (R00429, EC 2.7.6.5). Catalysed by GTP diphosphokinase / guanosine-3',5'-bis(diphosphate) 3'-diphosphatase: PAF20_03685.
- Guanosine 3'-diphosphate 5'-triphosphate <=> Guanosine 3',5'-bis(diphosphate). Guanosine 3'-diphosphate 5'-triphosphate + H2O <=> Guanosine 3',5'-bis(diphosphate) + Orthophosphate (R03409, EC 3.6.1.11, 3.6.1.40). Catalysed by exopolyphosphatase / guanosine-5'-triphosphate,3'-diphosphate pyrophosphatase: PAF20_05890, PAF20_10210.
- Guanosine 3',5'-bis(diphosphate) <=> GDP. Guanosine 3',5'-bis(diphosphate) + H2O <=> GDP + Diphosphate (R00336, EC 3.1.7.2). Catalysed by GTP diphosphokinase / guanosine-3',5'-bis(diphosphate) 3'-diphosphatase: PAF20_03685.
- IDP <=> ITP. ATP + IDP <=> ADP + ITP (R00722, EC 2.7.4.6). Catalysed by nucleoside-diphosphate kinase: ndk.
- ITP => IMP. ITP + H2O <=> IMP + Diphosphate (R00720, EC 3.6.1.66). Catalysed by XTP/dITP diphosphohydrolase: PAF20_14945; nucleoside triphosphate diphosphatase: mazG.
- alpha-D-Ribose 1-phosphate <=> D-Ribose 5-phosphate (R01057, EC 5.4.2.2, 5.4.2.7). Catalysed by phosphoglucomutase: PAF20_05335; phosphopentomutase: PAF20_11600.
- XTP => Xanthosine 5'-phosphate. XTP + H2O <=> Xanthosine 5'-phosphate + Diphosphate (R02720, EC 3.6.1.66). Catalysed by XTP/dITP diphosphohydrolase: PAF20_14945.
- dIDP <=> dITP. ATP + dIDP <=> ADP + dITP (R03530, EC 2.7.4.6). Catalysed by nucleoside-diphosphate kinase: ndk.
- dITP => 2'-Deoxyinosine 5'-phosphate. dITP + H2O <=> 2'-Deoxyinosine 5'-phosphate + Diphosphate (R03531, EC 3.6.1.66). Catalysed by XTP/dITP diphosphohydrolase: PAF20_14945.
- 2',3'-Cyclic AMP => 3'-AMP. 2',3'-Cyclic AMP + H2O <=> 3'-AMP (R03537, EC 3.1.4.16). Catalysed by 2',3'-cyclic-nucleotide 2'-phosphodiesterase / 3'-nucleotidase: PAF20_10245, PAF20_17230; 2',3'-cyclic-nucleotide 2'-phosphodiesterase: PAF20_04165.
- 3'-AMP => Adenosine. 3'-AMP + H2O <=> Adenosine + Orthophosphate (R01562, EC 3.1.3.6). Catalysed by 2',3'-cyclic-nucleotide 2'-phosphodiesterase / 3'-nucleotidase: PAF20_10245, PAF20_17230; 5'/3'-nucleotidase: surE.
- 2',3'-Cyclic GMP => Guanosine 3'-phosphate. 2',3'-Cyclic GMP + H2O <=> Guanosine 3'-phosphate (R05135, EC 3.1.4.16). Catalysed by 2',3'-cyclic-nucleotide 2'-phosphodiesterase / 3'-nucleotidase: PAF20_10245, PAF20_17230; 2',3'-cyclic-nucleotide 2'-phosphodiesterase: PAF20_04165.
- Guanosine 3'-phosphate => Guanosine. Guanosine 3'-phosphate + H2O <=> Guanosine + Orthophosphate (R02148, EC 3.1.3.6). Catalysed by 2',3'-cyclic-nucleotide 2'-phosphodiesterase / 3'-nucleotidase: PAF20_10245, PAF20_17230; 5'/3'-nucleotidase: surE.
- Sulfate => Adenylyl sulfate. ATP + Sulfate <=> Diphosphate + Adenylyl sulfate (R00529, EC 2.7.7.4). Catalysed by sulfate adenylyltransferase: PAF20_11520.

Compounds on the reference map, across all species
ATP; ADP; CO2; Ammonia; AMP; GDP; Glycine; DNA; GTP; RNA; Glyoxylate; 3'-Phosphoadenylyl sulfate; Adenosine 3',5'-bisphosphate; Sulfate; L-Glutamine; ITP; Urea; IDP; D-Ribose 5-phosphate; 5-Phospho-alpha-D-ribose 1-diphosphate; IMP; dATP; GMP; Adenine; Carbamoyl phosphate; dADP; Oxalate; Adenosine; Adenylyl sulfate; Guanine; Hypoxanthine; dGTP; HCO3-; Inosine; ADP-ribose; Deoxyguanosine; dAMP; dGDP; dGMP; Urate; Xanthine; Guanosine; Allantoate; Deoxyadenosine; 3',5'-Cyclic AMP; (S)-Ureidoglycolate; alpha-D-Ribose 1-phosphate; Xanthosine 5'-phosphate; XTP; Oxalureate; 3',5'-Cyclic GMP; Guanosine 3',5'-bis(diphosphate); P1,P4-Bis(5'-adenosyl)tetraphosphate; P1,P4-Bis(5'-guanosyl) tetraphosphate; dIDP; dITP; 3'-AMP; Oxamate; Xanthosine; (S)-Ureidoglycine; (R)(-)-Allantoin; (S)-Allantoin; 2',3'-Cyclic AMP; N-Formiminoglycine; 5-Phosphoribosylamine; Aminoimidazole ribotide; Adenosine tetraphosphate; Inosine 5'-tetraphosphate; N6-(1,2-Dicarboxyethyl)-AMP; 5'-Phosphoribosylglycinamide; 5-Amino-4-imidazolecarboxyamide; 5'-Phosphoribosyl-N-formylglycinamide; P1,P4-Bis(5'-xanthosyl) tetraphosphate; Guanosine 3'-diphosphate 5'-triphosphate; 2-(Formamido)-N1-(5'-phosphoribosyl)acetamidine; 1-(5'-Phosphoribosyl)-5-amino-4-imidazolecarboxamide; 1-(5'-Phosphoribosyl)-5-formamido-4-imidazolecarboxamide; 1-(5-Phospho-D-ribosyl)-5-amino-4-imidazolecarboxylate; 1-(5'-Phosphoribosyl)-5-amino-4-(N-succinocarboxamide)-imidazole; 5-Aminoimidazole; Deoxyinosine; Urate-3-ribonucleoside; 5-Ureido-4-imidazole carboxylate; 5-Amino-4-imidazole carboxylate; Acetyl adenylate; Guanosine 3'-phosphate; 2',3'-Cyclic GMP; Imidazolone; 2'-Deoxyinosine 5'-phosphate; P1,P3-Bis(5'-adenosyl) triphosphate; 5'-Benzoylphosphoadenosine; 5'-Butyrylphosphoinosine; 5-Hydroxyisourate; 5-Hydroxy-2-oxo-4-ureido-2,5-dihydro-1H-imidazole-5-carboxylate; 5-Carboxyamino-1-(5-phospho-D-ribosyl)imidazole; N6-Succino-2-amino-2'-deoxyadenylate; dZMP; dZDP; dZTP; 8-Hydroxyadenine; 2,8-Dihydroxyadenine

Modules complete in this genome
- De novo purine biosynthesis, PRPP + glutamine => IMP (M00048)
- Adenine ribonucleotide biosynthesis, IMP => ADP,ATP (M00049)
- Guanine ribonucleotide biosynthesis, IMP => GDP,GTP (M00050)
- Deoxyribonucleotide biosynthesis, ADP/GDP/CDP/UDP => dATP/dGTP/dCTP/dUTP (M00053)
- PRPP biosynthesis, ribose-5P => PRPP (M00005)
- Guanine ribonucleotide degradation, GMP => Urate (M00959)
- Adenine ribonucleotide degradation, AMP => Urate (M00958)

Related pathways
- Pentose phosphate pathway; Arginine biosynthesis; Alanine, aspartate and glutamate metabolism; Glycine, serine and threonine metabolism; Histidine metabolism; Glyoxylate and dicarboxylate metabolism; Thiamine metabolism; Riboflavin metabolism; Folate biosynthesis
